MapMan bin: External stimuli response > light > UV-A/blue light > PLP-mediated photoperception > photoreceptor (PLP)
Species: Gossypium hirsutum
Database: MapMan bin assignment (PLAZA 5.0)
Identifier: 26.1.2.4.1
Parent bin: External stimuli response > light > UV-A/blue light > PLP-mediated photoperception

Genes assigned to this bin (2):
- Gohir.A03G098200
- Gohir.D02G114900
